Organism: Sus scrofa

Inferred computationally, by protein orthology, from the curated human pathway; names of forms and residue numbers follow that pathway's proteins.

Steps in order, forming a cycle whose starting point here is arbitrary:

Step 1: NUBPL binds 4Fe-4S
Equation: 4Fe-4S + NUBPL => NUBPL:4Fe-4S
Compartment: mitochondrial matrix
Where:
  NUBPL:4Fe-4S = complex of 4Fe-4S, NUBPL
Evidence (PubMed): 23553477, 19752196
Next: step 3, step 2

Step 2: NUBPL transfers 4Fe-4S to NDUFV1, V2
Equation: NDUFV2 [mitochondrial inner membrane] + NDUFV1 [mitochondrial inner membrane] + 2 NUBPL:4Fe-4S [mitochondrial matrix] + FMN [mitochondrial matrix] => NDUFV1:4Fe-4S:FMN [mitochondrial inner membrane] + NDUFV2:4Fe-4S [mitochondrial inner membrane] + 2 NUBPL [mitochondrial matrix]
Positive regulators: HSPA9:HSCB [mitochondrial matrix]
Where:
  NDUFV1:4Fe-4S:FMN = complex of 4Fe-4S, FMN, NDUFV1
  NDUFV2:4Fe-4S = complex of NDUFV2, 4Fe-4S
  HSPA9:HSCB = complex of HSCB, HSPA9
Evidence (PubMed): 9571201, 24191001
Next: step 1

Step 3: NUBPL transfers 4Fe-4S to Complex I subunits
Equation: NDUF subunits + NUBPL:4Fe-4S => NDUF:4Fe-4S subunits + NUBPL
Compartment: mitochondrial matrix
Positive regulators: HSPA9:HSCB
Where:
  NDUF subunits = any of NDUFS1, NDUFS2, NDUFS7, NDUFS8
  NDUF:4Fe-4S subunits = any of NDUFS1:2x4Fe-4S, NDUFS2:4Fe-4S, NDUFS7:4Fe-4S, NDUFS8:2x4Fe-4S
  NDUFS1:2x4Fe-4S = complex of 2 4Fe-4S, NDUFS1
  NDUFS2:4Fe-4S = complex of 4Fe-4S, NDUFS2
  NDUFS7:4Fe-4S = complex of 4Fe-4S, NDUFS7
  NDUFS8:2x4Fe-4S = complex of 2 4Fe-4S, NDUFS8
Evidence (PubMed): 24191001
Next: step 4, step 1

Step 4: NDUF subunits bind to form the IP subcomplex
Equation: NDUFAF7:NDUFS2:2x4Fe-4S + NDUFS8:2x4Fe-4S + NDUFA9:FAD + NDUFS7:4Fe-4S + NDUFS3 => IP subcomplex
Compartment: mitochondrial matrix
Where:
  NDUFAF7:NDUFS2:2x4Fe-4S = complex of NDUFAF7, NDUFS2:4Fe-4S
  NDUFA9:FAD = complex of NDUFA9, FAD
  IP subcomplex = complex of NDUFAF7:NDUFS2:2x4Fe-4S, NDUFS8:2x4Fe-4S, NDUFA9:FAD, NDUFS7:4Fe-4S, NDUFS3
Evidence (PubMed): 20552642, 24191001
Next: step 10

Step 5: Peripheral arm subunits bind the 815kDa complex to form a 980kDa complex
Equation: NDUFS5 + 815kDa complex + FP subcomplex => 980kDa complex
Compartment: mitochondrial inner membrane
Where:
  815kDa complex = complex of 550kDa complex, MT-ND5, MT-ND4
  550kDa complex = complex of 315kDa subcomplex, 370 kDa subcomplex
  315kDa subcomplex = complex of NDUFAF5, NDUFAF6, Intermediate 2, MT-ND1
  Intermediate 2 = complex of HP subcomplex, Intermediate 1
  HP subcomplex = complex of NDUFA5, NDUFA7, Ghost homologue of NDUFC1, NDUFA3, NDUFB3, NDUFA6, NDUFB4, NDUFA8, NDUFA13, NDUFA10:FAD, NDUFA11, NDUFB11, NDUFA2, NDUFB8, NDUFB5, NDUFB10, NDUFB9, NDUFB7, NDUFB1, NDUFC2, phospho-NDUFAB1, NDUFB2, NDUFA1
  NDUFA10:FAD = complex of FAD, NDUFA10
  phospho-NDUFAB1: with O-phosphopantetheine-L-serine at 112
  Intermediate 1 = complex of IP subcomplex, TIMMDC1, NDUFAF4, NDUFAF3
  370 kDa subcomplex = complex of MT-ND6, NDUFB6, COA1:MT-ND2, MCIA complex, TMEM186:MT-ND3
  COA1:MT-ND2 = complex of COA1, MT-ND2
  MCIA complex = complex of NDUFAF1, TMEM126B, ACAD9, ECSIT
  TMEM186:MT-ND3 = complex of MT-ND3, TMEM186
  FP subcomplex = complex of NDUFS4, NDUFV1:4Fe-4S:FMN, NDUFA12, NDUFS6, NDUFAF2, NDUFV2:4Fe-4S, Ghost homologue of NDUFV3, NDUFS1:2x4Fe-4S
  980kDa complex = complex of NDUFS5, 815kDa complex, FP subcomplex
Evidence (PubMed): 21924235
Next: step 6

Step 6: The MCIA complex, NDUFAF2-7 all dissociate from the 980kDa complex, resulting in Complex I
Equation: 980kDa complex [mitochondrial inner membrane] => NDUFAF7 [mitochondrial matrix] + NDUFAF5 [mitochondrial inner membrane] + TIMMDC1 [mitochondrial inner membrane] + Complex I [mitochondrial inner membrane] + NDUFAF2 [mitochondrial inner membrane] + NDUFAF6 [mitochondrial inner membrane] + MCIA complex [mitochondrial inner membrane] + NDUFAF4 [mitochondrial inner membrane] + NDUFAF3 [mitochondrial inner membrane]
Where:
  Complex I = complex of 815kDa complex (-MCIA, NDUFAF3,4,5,6,7,TIMMDC1), FP subcomplex (-NDUFAF2), NDUFS5
  815kDa complex (-MCIA, NDUFAF3,4,5,6,7,TIMMDC1) = complex of MT-ND5, 550kDa complex (-MCIA, NDUFAF3,4,5,6,7,TIMMDC1), MT-ND4
  550kDa complex (-MCIA, NDUFAF3,4,5,6,7,TIMMDC1) = complex of 370 kDa subcomplex (-MCIA complex), 315kDa subcomplex (-NDUFAF3,4,5,6,7,TIMMDC1)
  370 kDa subcomplex (-MCIA complex) = complex of MT-ND6, NDUFB6, COA1:MT-ND2, TMEM186:MT-ND3
  315kDa subcomplex (-NDUFAF3,4,5,6,7,TIMMDC1) = complex of Intermediate 2 (-NDUFAF3,4,7,TIMMDC1), MT-ND1
  Intermediate 2 (-NDUFAF3,4,7,TIMMDC1) = complex of HP subcomplex, Intermediate 1 (-NDUFAF3,4,7, TIMMDC1)
  Intermediate 1 (-NDUFAF3,4,7, TIMMDC1) = complex of NDUFS2:4Fe-4S, NDUFS8:2x4Fe-4S, NDUFA9:FAD, NDUFS7:4Fe-4S, NDUFS3
  FP subcomplex (-NDUFAF2) = complex of NDUFS4, NDUFV1:4Fe-4S:FMN, NDUFA12, NDUFS6, NDUFV2:4Fe-4S, Ghost homologue of NDUFV3, NDUFS1:2x4Fe-4S
Evidence (PubMed): 20552642, 24191001
Next: step 8, step 10, step 7

Step 7: Intermediate 2 binds MT-ND1:NDUFAF5:NDUFAF6 to form a 315kDa subcomplex
Equation: NDUFAF5 + NDUFAF6 + Intermediate 2 + MT-ND1 => 315kDa subcomplex
Compartment: mitochondrial inner membrane
Positive regulators: NDUFAF8 [mitochondrion] | F1RW61 [mitochondrion]
Evidence (PubMed): 20552642, 35614220, 24191001, 37159021, 27499296, 31866046
Next: step 9, step 8

Step 8: COA1:MT-ND2, TMEM186:MT-ND3, MT-ND6, NDUFB6 bind the MCIA complex to form a 370kDa subcomplex
Equation: MT-ND6 + NDUFB6 + COA1:MT-ND2 + MCIA complex + TMEM186:MT-ND3 => 370 kDa subcomplex
Compartment: mitochondrial inner membrane
Positive regulators: FOXRED1 | SFXN4
Evidence (PubMed): 20552642, 20858599, 25678554, 32320651, 24191001, 35333655
Next: step 9

Step 9: The 315kDa subcomplex binds the 370kDa subcomplex to form the 550kDa complex
Equation: 315kDa subcomplex + 370 kDa subcomplex => 550kDa complex
Compartment: mitochondrial inner membrane
Evidence (PubMed): 20552642, 24191001

Step 10: IP subcomplex binds NDUFAF3, NDUFAF4, TIMMDC1 to form Intermediate 1
Equation: IP subcomplex [mitochondrial matrix] + TIMMDC1 [mitochondrial inner membrane] + NDUFAF4 [mitochondrial inner membrane] + NDUFAF3 [mitochondrial inner membrane] => Intermediate 1 [mitochondrial inner membrane]
Evidence (PubMed): 20552642, 20406883, 21924235, 11220739, 24191001

Members (61): A0A480KM09, ACAD9, COA1, ECSIT, F1RW61, FOXRED1, HSCB, HSPA9, ND1, ND2, ND3, ND4, ND5, ND6, NDUFA1, NDUFA10, NDUFA11, NDUFA12, NDUFA13, NDUFA2, NDUFA3, NDUFA5, NDUFA6, NDUFA7, NDUFA8, NDUFA9, NDUFAB1, NDUFAF1, NDUFAF2, NDUFAF3, NDUFAF4, NDUFAF5, NDUFAF6, NDUFAF7, NDUFAF8, NDUFB1, NDUFB10, NDUFB11, NDUFB2, NDUFB3, NDUFB4, NDUFB5, NDUFB7, NDUFB8, NDUFB9, NDUFC2, NDUFS1, NDUFS2, NDUFS3, NDUFS4, NDUFS5, NDUFS6, NDUFS7, NDUFS8, NDUFV1, NDUFV2, NUBPL, SFXN4, TIMMDC1, TMEM126B, TMEM186

Name of the pathway: Complex I biogenesis
Reactome R-SSC-6799198; GO: mitochondrial respiratory chain complex I assembly (GO:0032981)

Part of: Respiratory electron transport

Evidence (PubMed): 20552642, 21924235, 38372588, 16760263, 24191001